MapMan bin: Protein modification > phosphorylation > protein aspartate phosphatase superfamily > FCP phosphatase families > subcluster G phosphatase
Species: Marchantia polymorpha
Database: MapMan bin assignment (PLAZA 5.0)
Identifier: 18.4.26.1.4
Parent bin: Protein modification > phosphorylation > protein aspartate phosphatase superfamily > FCP phosphatase families

Genes assigned to this bin (1):
- Mapoly0016s0061
